Organism: Mus musculus (translated from human by orthology)
Evidence: text mining, prediction, high-throughput screens or automatic expansion of pathway diagrams; not curated as such by hand

Text-mined or predicted regulation:
Transcription factors without a cited paper, each regulates transcription of [this gene product]: Cebpa, Ctcf, E2f1, Egr1, Mitf, Sox2, Stat1, Znf263 [PAZAR, DoRothEA confidence D]; Ebf1 [ENCODE-distal]; Esr1, Gata3, Tfap2c [PAZAR, ReMap, DoRothEA confidence B]; Fos [HOCOMOCO, PAZAR, DoRothEA confidence C]; Foxa1, Hnf4a [ARACNe-GTEx, PAZAR, DoRothEA confidence D]; Foxa2 [ARACNe-GTEx, ReMap, DoRothEA confidence C]; Gata1, Hmbox1, Ikzf1, Mafb, Mafg, Mnt, Ncoa1, Ncoa2, Nfe2, Nfe2l2, Nr2f2, Nr5a2, Pbx2, Pgr, Sox13, Sox6, Tal1, Tcf4, Zfp217, Znf24 [ReMap, DoRothEA confidence D]; Pax5 [ENCODE-proximal]; Tfap4 [HOCOMOCO, ReMap, DoRothEA confidence C]

Target: Elapor1
Identifier: A2AFS3
Protein name: Endosome/lysosome-associated apoptosis and autophagy regulator 1